Organism: Zea mays B97
Source: MaizeGDB_E2P2_B97 E2P2 pathway table (computationally predicted pathway/genome database)

Reactions in order:
1. methylglyoxal + glutathione => (R)-S-lactoylglutathione (EC 4.4.1.5)
   enzyme: lactoylglutathione lyase, encoded by Zm00018ab034840, Zm00018ab055040, Zm00018ab068800, Zm00018ab089000, Zm00018ab112460, Zm00018ab164540, Zm00018ab246920, Zm00018ab298050, Zm00018ab433190
   follows step 2
2. (R)-S-lactoylglutathione + H2O => H+ + glutathione + (R)-lactate (EC 3.1.2.6)
   enzyme: hydroxyacylglutathione hydrolase, encoded by Zm00018ab016700, Zm00018ab043700, Zm00018ab105380, Zm00018ab129170, Zm00018ab204880, Zm00018ab334260
3. a ubiquinone + (R)-lactate [in] => a ubiquinol + pyruvate [in] (EC 1.1.5.12; location: inner membrane (sensu Gram-negative Bacteria))
   enzyme: D-lactate dehydrogenase (quinone), encoded by Zm00018ab120360

Genes (16): Zm00018ab034840, Zm00018ab055040, Zm00018ab068800, Zm00018ab089000, Zm00018ab112460, Zm00018ab164540, Zm00018ab246920, Zm00018ab298050, Zm00018ab433190, Zm00018ab016700, Zm00018ab043700, Zm00018ab105380, Zm00018ab129170, Zm00018ab204880, Zm00018ab334260, Zm00018ab120360

This is the pathway methylglyoxal degradation I

Identifier: PWY-5386
Pathway class: Methylglyoxal Detoxification
Linked pathways: pyruvate -> pyruvate decarboxylation to acetyl CoA; methylglyoxal -> L-threonine degradation III (to methylglyoxal)
Evidence in the reference record: experimental

Summary (from the reference record of this pathway):
General Information: The glyoxalase system consists of two enzymes, lactoylglutathione lyase (glyoxalase I, EC 4.4.1.5) and hydroxyacylglutathione hydrolase (glyoxalase II, EC 3.1.2.6) that act coordinately to convert a variety of α-keto aldehydes into hydroxyacids in the presence of glutathione. Glyoxalase I, a Zn(II) or Ni(II) metalloprotein, is capable of forming (2-hydroxyacyl)-glutathione from a variety of α-ketoaldehydes in the presence of glutathione. These glutathione thiolesters are then hydrolyzed by glyoxalase II to form free hydroxyacids and simultaneously regenerate glutathione. The glyoxalase system has been found in all organisms studied to date; however, its exact role in the cell has still not been clearly defined. Although glyoxalase I and II can utilize a number of 2-oxoaldehydes, the primary physiological substrate of the glyoxalase system appears to be methylglyoxal (MG), a cytotoxic compound formed primarily as a byproduct of carbohydrate and lipid metabolism [PMID 2021650, 7213621, 8805566]. MG is both mutagenic and cytotoxic: it reacts with DNA to form modified guanylate residues and interstrand crosslinks; MG also reacts with proteins to form glycosylamine derivatives of arginine and lysine and hemithioacetals with cysteines. Therefore it has been postulated that one of the main roles of the glyoxalase system is the glutathione-based detoxification of MG.
